Phospholipid biosynthesis in Parvibaculum lavamentivorans DS-1

Genome GCF_000017565.1 (Alphaproteobacteria); 6 of 8 orthologous groups present.

- PlsC, 1-acyl-sn-glycerol-3-phosphate acyltransferase (COG0204; EC 2.3.1.51): PLAV_RS07535 (WP_012110391.1, 267 aa), PLAV_RS08060 (WP_041535912.1, 249 aa), PLAV_RS18340 (WP_012112474.1, 288 aa)
- CdsA, CDP-diglyceride synthetase (COG0575; EC 2.7.7.41): PLAV_RS16225 (WP_012112123.1, 287 aa)
- Cls, Phosphatidylserine/phosphatidylglycerophosphate/cardiolipin synthase (COG1502; EC 2.7.8.8): PLAV_RS05805 (WP_012110025.1, 724 aa), PLAV_RS09535 (WP_012110793.1, 482 aa), PLAV_RS10905 (WP_012111073.1, 518 aa)
- Psd, Phosphatidylserine decarboxylase (COG0688; EC 4.1.1.65): PLAV_RS05670 (WP_281032321.1, 241 aa)
- PgpA, Phosphatidylglycerophosphatase A (COG1267; EC 3.1.3.27): PLAV_RS15935 (WP_206769801.1, 147 aa)
- PgpB, Membrane-associated phospholipid phosphatase (COG0671; EC 3.1.3.27): PLAV_RS19070 (WP_012111705.1, 294 aa)
Not found in this genome: PlsB (COG2937), PgsA (COG0558)
